Cytoskeleton in muscle cells - Methanosarcina acetivorans
KEGG pathway mac04820
Organism: Methanosarcina acetivorans (Prokaryotes > Archaea > Methanobacteriota > Methanosarcina)
Projected from a reference pathway through KEGG orthologs, so not all of it need apply to this organism.
Class: Cellular Processes > Cell motility

Genes:
- MA_4378: sodium/potassium-transporting ATPase, alpha subunit [K01539; EC 7.2.2.13]
- eno (MA_1672): phosphopyruvate hydratase [K01689; EC 4.2.1.11]
